Organism: Flavobacterium noncentrifugens. Proteins placed by automatic annotation (unreviewed entries).

Sub-pathway: L-isoleucine from 2-oxobutanoate
Step 4 of 4: branched-chain-amino-acid transaminase (EC 2.6.1.42). Genes: SAMN04487935_3402 (A0A1G9BYG7)
  L-isoleucine + 2-oxoglutarate = (S)-3-methyl-2-oxopentanoate + L-glutamate [RHEA:24801]
  L-valine + 2-oxoglutarate = 3-methyl-2-oxobutanoate + L-glutamate [RHEA:24813]
  L-leucine + 2-oxoglutarate = 4-methyl-2-oxopentanoate + L-glutamate [RHEA:18321]
Step 4 of 4: branched-chain-amino-acid transaminase (EC 2.6.1.42). Genes: SAMN04487935_0060 (A0A1G8RE67)
  L-valine + 2-oxoglutarate = 3-methyl-2-oxobutanoate + L-glutamate [RHEA:24813]
  L-isoleucine + 2-oxoglutarate = (S)-3-methyl-2-oxopentanoate + L-glutamate [RHEA:24801]
  L-leucine + 2-oxoglutarate = 4-methyl-2-oxopentanoate + L-glutamate [RHEA:18321]

Pathway: L-isoleucine biosynthesis (amino-acid biosynthesis) in Flavobacterium noncentrifugens.
